Organism: Methanocaldococcus bathoardescens. Proteins placed by automatic annotation (unreviewed entries).

Sub-pathway: NAD(+) from deamido-NAD(+) (ammonia route)
Step 1 of 1: NAD(+) synthase (EC 6.3.1.5). Genes: nadE (JH146_0248, A0A076LHU2)
  deamido-NAD(+) + NH4(+) + ATP = AMP + diphosphate + NAD(+) + H(+) [RHEA:21188]

Sub-pathway: NAD(+) from nicotinamide D-ribonucleotide
Step 1 of 1: nicotinamide-nucleotide adenylyltransferase (EC 2.7.7.1). Genes: JH146_0193 (A0A076LHP8)
  beta-nicotinamide D-ribonucleotide + ATP + H(+) = diphosphate + NAD(+) [RHEA:21360]

Sub-pathway: iminoaspartate from L-aspartate (dehydrogenase route)
Step 1 of 1: aspartate dehydrogenase (EC 1.4.1.21). Genes: nadX (JH146_0993, A0A076LCC3)
  L-aspartate + NAD(+) + H2O = oxaloacetate + NH4(+) + NADH + H(+) [RHEA:11788]
  L-aspartate + NADP(+) + H2O = oxaloacetate + NH4(+) + NADPH + H(+) [RHEA:11784]

Sub-pathway: nicotinate D-ribonucleotide from quinolinate
Step 1 of 1: nicotinate-nucleotide diphosphorylase (carboxylating) (EC 2.4.2.19). Genes: JH146_1409 (A0A076LDE6)
  nicotinate beta-D-ribonucleotide + CO2 + diphosphate = quinolinate + 5-phospho-alpha-D-ribose 1-diphosphate + 2 H(+) [RHEA:12733]

Not placed at a step:
Other members. Genes: JH146_1322 (A0A076LKL6)

Pathway: NAD(+) biosynthesis (cofactor biosynthesis) in Methanocaldococcus bathoardescens.
